One subsystem of EMBL GEMs Vibrio coralliilyticus OCN014, a genome-scale metabolic model of Vibrio coralliilyticus OCN014: 33 reactions and 29 genes.
The model file names no subsystems; reactions are grouped by the subsystem or pathway that their identifiers have in BiGG, VMH, KEGG or MetaCyc, so a group may be only a fragment of its pathway.

reaction | equation | compartment | EC | gene rule | PMID
L-alanyl-gamma-glutamate epimerase | L-alanine-D-glutamate <=> L-alanine-L-glutamate | cytosol | 5.1.1.20 | WP_040121348.1 | -
L-alanyl-gamma-L-glutamate peptidase | L-alanine-L-glutamate + H2O => L-Alanine + L-Glutamate | cytosol | 3.4.13.18 | WP_038509909.1 | -
Murein D,D-endopeptidase (murein3px4p) (periplasm) | H2O + Two disacharide linked murein units, tripeptide crosslinked tetrapeptide (A2pm->D-ala) (middle of chain) => Two linked disacharide tetrapeptide and tripeptide murein units (uncrosslinked, middle of chain) | periplasm | - | WP_038509738.1 or WP_080749097.1 | -
Murein lytic transglycosylase (murein4p3p) (periplasm) | Two linked disacharide tetrapeptide and tripeptide murein units (uncrosslinked, middle of chain) => N-Acetyl-D-glucosamine(anhydrous)N-Acetylmuramyl-tripeptide + N-Acetyl-D-glucosamine(anhydrous)N-Acetylmuramyl-tetrapeptide | periplasm | - | WP_019275252.1 or WP_019277250.1 or WP_038509961.1 or WP_038513153.1 or WP_038513223.1 or WP_038513411.1 | -
N-Acetyl-D-glucosamine(anhydrous)N-Acetylmuramyl-tripeptide amidase (periplasm) | N-Acetyl-D-glucosamine(anhydrous)N-Acetylmuramyl-tripeptide + H2O => L-alanine-D-glutamate-meso-2,6-diaminoheptanedioate + N-Acetyl-D-glucosamine(anhydrous)N-Acetylmuramic acid | periplasm | - | WP_038509347.1 | -
Tripeptide (LalaDgluMdap) transport via ABC system (periplasm) | ATP [cytosol] + H2O [cytosol] + L-alanine-D-glutamate-meso-2,6-diaminoheptanedioate [periplasm] => L-alanine-D-glutamate-meso-2,6-diaminoheptanedioate [cytosol] + ADP [cytosol] + H+ [cytosol] + Phosphate [cytosol] | several | - | (oppF [WP_006959108_1] and oppC [WP_006959112_1] and WP_006959114.1 and P6988_RS13810 [WP_006959116_1] and WP_080555923.1) or (oppF [WP_006959108_1] and oppC [WP_006959112_1] and WP_006959114.1 and WP_040121213.1 and WP_080555923.1) | -
UDP-N-acetylmuramate:L-alanyl-gamma-D-glutamyl-meso-diaminopimelate ligase | L-alanine-D-glutamate-meso-2,6-diaminoheptanedioate + ATP + UDP-N-acetylmuramate => ADP + H+ + Phosphate + UDP-N-acetylmuramoyl-L-alanyl-D-gamma-glutamyl-meso-2,6-diaminopimelate | cytosol | - | WP_038509403.1 | -
GlcNAc-anhMurNAc transport in via proton symport (periplasm) | N-Acetyl-D-glucosamine(anhydrous)N-Acetylmuramic acid [periplasm] + H+ [periplasm] => N-Acetyl-D-glucosamine(anhydrous)N-Acetylmuramic acid [cytosol] + H+ [cytosol] | several | - | WP_038509875.1 | -
N-Acetyl-D-glucosamine(anhydrous)N-Acetylmuramyl beta -1,4-N-acetylglucosaminidase | N-Acetyl-D-glucosamine(anhydrous)N-Acetylmuramic acid + H2O => N-Acetyl-D-glucosamine + 1,6-anhydrous-N-Acetylmuramate | cytosol | - | WP_038513425.1 | -
N-acetylglucosamine kinase | N-Acetyl-D-glucosamine + ATP => N-Acetyl-D-glucosamine 6-phosphate + ADP + H+ | cytosol | 2.7.1.59 | - | -
1,6-anhydrous-N-Acetylmuramate kinase | 1,6-anhydrous-N-Acetylmuramate + ATP + H2O => N-acetylmuramate 6-phosphate + ADP + H+ | cytosol | - | WP_038513433.1 | -
GlcNAc-anhMurNAc tripeptide transport in via proton symport (periplasm) | N-Acetyl-D-glucosamine(anhydrous)N-Acetylmuramyl-tripeptide [periplasm] + H+ [periplasm] => N-Acetyl-D-glucosamine(anhydrous)N-Acetylmuramyl-tripeptide [cytosol] + H+ [cytosol] | several | - | WP_038509875.1 | -
N-Acetyl-D-glucosamine(anhydrous)N-Acetylmuramyl-tripeptide amidase | N-Acetyl-D-glucosamine(anhydrous)N-Acetylmuramyl-tripeptide + H2O => L-alanine-D-glutamate-meso-2,6-diaminoheptanedioate + N-Acetyl-D-glucosamine(anhydrous)N-Acetylmuramic acid | cytosol | - | WP_038509658.1 | -
N-Acetyl-D-glucosamine(anhydrous)N-Acetylmuramyl-tripeptide beta -1,4-N-acetylglucosaminidase | N-Acetyl-D-glucosamine(anhydrous)N-Acetylmuramyl-tripeptide + H2O => N-Acetyl-D-glucosamine + 1,6-anhydrous-N-Acetylmuramyl-tripeptide | cytosol | - | WP_038513425.1 | -
Anhydrous-N-Acetylmuramyl-tripeptide amidase | 1,6-anhydrous-N-Acetylmuramyl-tripeptide + H2O => L-alanine-D-glutamate-meso-2,6-diaminoheptanedioate + 1,6-anhydrous-N-Acetylmuramate | cytosol | - | WP_038509658.1 | -
N-Acetyl-D-glucosamine(anhydrous)N-Acetylmuramyl-tetrapeptide amidase (periplasm) | N-Acetyl-D-glucosamine(anhydrous)N-Acetylmuramyl-tetrapeptide + H2O => L-alanine-D-glutamate-meso-2,6-diaminoheptanedioate-D-alanine + N-Acetyl-D-glucosamine(anhydrous)N-Acetylmuramic acid | periplasm | - | WP_038509347.1 | -
Tetrapeptide (LalaDgluMdapDala) transport via ABC system (periplasm) | ATP [cytosol] + H2O [cytosol] + L-alanine-D-glutamate-meso-2,6-diaminoheptanedioate-D-alanine [periplasm] => L-alanine-D-glutamate-meso-2,6-diaminoheptanedioate-D-alanine [cytosol] + ADP [cytosol] + H+ [cytosol] + Phosphate [cytosol] | several | - | oppF [WP_006959108_1] and oppC [WP_006959112_1] and WP_006959114.1 and P6988_RS13810 [WP_006959116_1] and WP_080555923.1 | -
Tetrapeptide L,D-carboxypeptidase | L-alanine-D-glutamate-meso-2,6-diaminoheptanedioate-D-alanine + H2O => L-alanine-D-glutamate-meso-2,6-diaminoheptanedioate + D-Alanine | cytosol | - | WP_040122075.1 | -
UDP-N-acetylmuramate:L-alanyl-gamma-D-glutamyl-meso-diaminopimelate-D-alanine ligase | L-alanine-D-glutamate-meso-2,6-diaminoheptanedioate-D-alanine + ATP + UDP-N-acetylmuramate => ADP + H+ + Phosphate + UDP-N-acetylmuramoyl-L-alanyl-D-gamma-glutamyl-meso-2,6-diaminopimelate-D-alanine | cytosol | - | WP_038509403.1 | -
UDP-N-acetylmuramoyl-L-alanyl-D-gamma-glutamyl-meso-2,6-diaminopimelate-D-alanine L,D-carboxypeptidase | H2O + UDP-N-acetylmuramoyl-L-alanyl-D-gamma-glutamyl-meso-2,6-diaminopimelate-D-alanine => D-Alanine + UDP-N-acetylmuramoyl-L-alanyl-D-gamma-glutamyl-meso-2,6-diaminopimelate | cytosol | - | WP_040122075.1 | -
GlcNAc-anhMurNAc tetrapeptide transport in via proton symport (periplasm) | N-Acetyl-D-glucosamine(anhydrous)N-Acetylmuramyl-tetrapeptide [periplasm] + H+ [periplasm] => N-Acetyl-D-glucosamine(anhydrous)N-Acetylmuramyl-tetrapeptide [cytosol] + H+ [cytosol] | several | - | WP_038509875.1 | -
N-Acetyl-D-glucosamine(anhydrous)N-Acetylmuramyl-tetrapeptide amidase | N-Acetyl-D-glucosamine(anhydrous)N-Acetylmuramyl-tetrapeptide + H2O => L-alanine-D-glutamate-meso-2,6-diaminoheptanedioate-D-alanine + N-Acetyl-D-glucosamine(anhydrous)N-Acetylmuramic acid | cytosol | - | WP_038509658.1 | -
N-Acetyl-D-glucosamine(anhydrous)N-Acetylmuramyl-tetrapeptide L,D-carboxypeptidase | N-Acetyl-D-glucosamine(anhydrous)N-Acetylmuramyl-tetrapeptide + H2O => D-Alanine + N-Acetyl-D-glucosamine(anhydrous)N-Acetylmuramyl-tripeptide | cytosol | - | WP_040122075.1 | -
N-Acetyl-D-glucosamine(anhydrous)N-Acetylmuramyl-tetrapeptide beta -1,4-N-acetylglucosaminidase | N-Acetyl-D-glucosamine(anhydrous)N-Acetylmuramyl-tetrapeptide + H2O => N-Acetyl-D-glucosamine + 1,6-anhydrous-N-Acetylmuramyl-tetrapeptide | cytosol | - | WP_038513425.1 | -
Anhydrous-N-Acetylmuramyl-tetrapeptide amidase | 1,6-anhydrous-N-Acetylmuramyl-tetrapeptide + H2O => L-alanine-D-glutamate-meso-2,6-diaminoheptanedioate-D-alanine + 1,6-anhydrous-N-Acetylmuramate | cytosol | - | WP_038509658.1 | -
Anhydrous-N-Acetylmuramyl-tetrapeptide L,D-carboxypeptidase | 1,6-anhydrous-N-Acetylmuramyl-tetrapeptide + H2O => D-Alanine + 1,6-anhydrous-N-Acetylmuramyl-tripeptide | cytosol | - | WP_040122075.1 | -
Murein D,D-endopeptidase (murein5px4p) (periplasm) | H2O + Two disacharide linked murein units, pentapeptide crosslinked tetrapeptide (A2pm->D-ala) (middle of chain) => Two linked disacharide pentapeptide and tetrapeptide murein units (uncrosslinked, middle of chain) | periplasm | - | WP_038509738.1 or WP_080749097.1 | -
Murein D,D-endopeptidase (murein4px4px4p) (periplasm) | H2O + Three disacharide linked murein units (tetrapeptide crosslinked tetrapeptide (A2pm->D-ala) & tetrapeptide corsslinked tetrapeptide (A2pm->D-ala)) (middle of chain) => Three disacharide linked murein units (tetrapeptide crosslinked tetrapeptide (A2pm->D-ala), one uncrosslinked tetrapaptide) (middle of chain) | periplasm | - | WP_038509738.1 or WP_080749097.1 | -
Murein lytic transglycosylase (murein4px4p4p) (periplasm) | Three disacharide linked murein units (tetrapeptide crosslinked tetrapeptide (A2pm->D-ala), one uncrosslinked tetrapaptide) (middle of chain) => N-Acetyl-D-glucosamine(anhydrous)N-Acetylmuramyl-tetrapeptide + Two disacharide linked murein units, tetrapeptide corsslinked tetrapeptide (A2pm->D-ala) (middle of chain) | periplasm | - | WP_019275252.1 or WP_019277250.1 or WP_038509961.1 or WP_038513153.1 or WP_038513223.1 or WP_038513411.1 | -
Murein D,D-endopeptidase (murein4px4p) (periplasm) | H2O + Two disacharide linked murein units, tetrapeptide corsslinked tetrapeptide (A2pm->D-ala) (middle of chain) => Two linked disacharide tetrapeptide murein units (uncrosslinked, middle of chain) | periplasm | - | WP_038509738.1 or WP_080749097.1 | -
Murein lytic transglycosylase (murein4p4p) (periplasm) | Two linked disacharide tetrapeptide murein units (uncrosslinked, middle of chain) => 2 N-Acetyl-D-glucosamine(anhydrous)N-Acetylmuramyl-tetrapeptide | periplasm | - | WP_019275252.1 or WP_019277250.1 or WP_038509961.1 or WP_038513153.1 or WP_038513223.1 or WP_038513411.1 | -
Murein L,D-endopeptidase (murein5px3p) (periplasm) | H2O + Two disacharide linked murein units, pentapeptide corsslinked tripeptide (A2pm->A2pm) (middle of chain) => Two linked disacharide pentapeptide and tripeptide murein units (uncrosslinked, middle of chain) | periplasm | - | WP_038509335.1 or WP_038510135.1 or WP_038512829.1 or WP_038513416.1 or WP_038513593.1 or WP_040121708.1 | -
Murein lytic transglycosylase (murein3p3p) (periplasm) | Two linked disacharide tripeptide murein units (uncrosslinked, middle of chain) => 2 N-Acetyl-D-glucosamine(anhydrous)N-Acetylmuramyl-tripeptide | periplasm | - | WP_019275252.1 or WP_019277250.1 or WP_038509961.1 or WP_038513153.1 or WP_038513223.1 or WP_038513411.1 | -

Genes: oppF, oppC, WP_006959114.1, P6988_RS13810, WP_080555923.1, WP_040121213.1, WP_040122075.1, WP_038509658.1, WP_038509347.1, WP_038513425.1, WP_038509875.1, WP_040121348.1, WP_038513433.1, WP_038509909.1, WP_038509738.1, WP_080749097.1, WP_038509335.1, WP_038510135.1, WP_038512829.1, WP_038513416.1, WP_038513593.1, WP_040121708.1, WP_019275252.1, WP_019277250.1, WP_038509961.1, WP_038513153.1, WP_038513223.1, WP_038513411.1, WP_038509403.1

Subsystem: Murein Recycling